3,4-dihydroxybenzoate biosynthesis in Fusarium venenatum

Class: Aromatic compound metabolism. Proteins placed by automatic annotation (unreviewed entries).

Sub-pathway: 3,4-dihydroxybenzoate from 3-dehydroquinate
Step 1 of 2: 3-dehydroquinate dehydratase (EC 4.2.1.10). Genes: qutE (A0A2L2U1K7)
  3-dehydroquinate = 3-dehydroshikimate + H2O [RHEA:21096]
